MapMan bin: Cell wall organisation > cutin and suberin > cuticular lipid formation > monoacylglyceryl ester monomer biosynthesis
Species: Aegilops tauschii
Database: MapMan bin assignment (PLAZA 5.0)
Identifier: 21.9.1.5
Parent bin: Cell wall organisation > cutin and suberin > cuticular lipid formation
Child terms with annotated genes: Cell wall organisation > cutin and suberin > cuticular lipid formation > monoacylglyceryl ester monomer biosynthesis > cutin sn-glycerol-3-phosphate acyltransferase (2); Cell wall organisation > cutin and suberin > cuticular lipid formation > monoacylglyceryl ester monomer biosynthesis > suberin sn-glycerol-3-phosphate acyltransferase (1)

Cell wall organisation > cutin and suberin > cuticular lipid formation > monoacylglyceryl ester monomer biosynthesis > cutin sn-glycerol-3-phosphate acyltransferase (2):
- AET1Gv20669300
- AET3Gv20825000

Cell wall organisation > cutin and suberin > cuticular lipid formation > monoacylglyceryl ester monomer biosynthesis > suberin sn-glycerol-3-phosphate acyltransferase (1):
- AET1Gv20678300
